Organism: Mariprofundus ferrooxydans PV-1. Proteins placed by automatic annotation (unreviewed entries).

Sub-pathway: UDP-alpha-D-glucuronate from UDP-alpha-D-glucose
Step 1 of 1: UDP-glucose 6-dehydrogenase (EC 1.1.1.22). Genes: SPV1_07611 (Q0EZ80)
  UDP-alpha-D-glucose + 2 NAD(+) + H2O = UDP-alpha-D-glucuronate + 2 NADH + 3 H(+) [RHEA:23596]

Pathway: UDP-alpha-D-glucuronate biosynthesis (nucleotide-sugar biosynthesis) in Mariprofundus ferrooxydans PV-1.
